Nicotinate and nicotinamide metabolism - Bacteroides xylanisolvens
KEGG pathway bxy00760
Organism: Bacteroides xylanisolvens (Prokaryotes > Bacteria > Bacteroidota > Bacteroides)
Derived from the reference map by orthology, which does not show that the pathway is active here.
Class: Metabolism > Metabolism of cofactors and vitamins

NAD biosynthesis, aspartate => quinolinate => NAD (module M00115, complete in this genome)
(1) L-Aspartate => Iminoaspartate. L-Aspartate + Oxygen <=> Iminoaspartate + Hydrogen peroxide (R00481, EC 1.4.3.16). Catalysed by L-aspartate oxidase: BXY_23260. Alternatively: L-Aspartate + NAD+ <=> Iminoaspartate + NADH + H+ (R07410, EC 1.4.1.21). Catalysed by aspartate dehydrogenase: BXY_25590. Alternatively: L-Aspartate + NADP+ <=> Iminoaspartate + NADPH + H+ (R07407, EC 1.4.1.21). Catalysed by aspartate dehydrogenase: BXY_25590.
(2) Iminoaspartate => Quinolinate. Quinolinate + 2 H2O + Orthophosphate <=> Iminoaspartate + Glycerone phosphate (R04292, EC 2.5.1.72). Catalysed by quinolinate synthase: BXY_22620.
(3) Quinolinate => Nicotinate D-ribonucleotide. Nicotinate D-ribonucleotide + Diphosphate + CO2 <=> Quinolinate + 5-Phospho-alpha-D-ribose 1-diphosphate (R03348, EC 2.4.2.19). Catalysed by nicotinate-nucleotide pyrophosphorylase (carboxylating): BXY_45990.
(4) Nicotinate D-ribonucleotide <=> Deamino-NAD+. ATP + Nicotinate D-ribonucleotide <=> Diphosphate + Deamino-NAD+ (R03005, EC 2.7.7.18). Catalysed by nicotinate-nucleotide adenylyltransferase: BXY_13540.
(5) Deamino-NAD+ => NAD+. ATP + Deamino-NAD+ + L-Glutamine + H2O <=> AMP + Diphosphate + NAD+ + L-Glutamate (R00257, EC 6.3.5.1). Catalysed by NAD+ synthase (glutamine-hydrolysing): BXY_42130.

Further reactions
Nicotinate D-ribonucleotide <=> Nicotinate. Nicotinate D-ribonucleotide + Diphosphate + ADP + Orthophosphate <=> Nicotinate + 5-Phospho-alpha-D-ribose 1-diphosphate + ATP + H2O + H+ (R01724, EC 6.3.4.21). Catalysed by nicotinate phosphoribosyltransferase: BXY_14090.
Nicotinate D-ribonucleotide => Nicotinate D-ribonucleoside. Nicotinate D-ribonucleotide + H2O <=> Nicotinate D-ribonucleoside + Orthophosphate (R03346, EC 3.1.3.5). Catalysed by 5'-nucleotidase: BXY_06030, BXY_17330; 5'/3'-nucleotidase: BXY_31270.
Nicotinate D-ribonucleoside <=> Nicotinate. Nicotinate D-ribonucleoside + Orthophosphate <=> Nicotinate + alpha-D-Ribose 1-phosphate + H+ (R02295, EC 2.4.2.1). Catalysed by purine-nucleoside phosphorylase: BXY_17750.
Deamino-NAD+ => Nicotinate D-ribonucleotide. Deamino-NAD+ + H2O <=> AMP + Nicotinate D-ribonucleotide (R03004, EC 3.6.1.22). Catalysed by NAD+ diphosphatase: BXY_45640.
NAD+ => Nicotinamide D-ribonucleotide. NAD+ + H2O <=> AMP + Nicotinamide D-ribonucleotide (R00103, EC 3.6.1.22). Catalysed by NAD+ diphosphatase: BXY_45640.
Nicotinamide D-ribonucleotide <=> NAD+. ATP + Nicotinamide D-ribonucleotide <=> Diphosphate + NAD+ (R00137, EC 2.7.7.18). Catalysed by nicotinate-nucleotide adenylyltransferase: BXY_13540.
NAD+ => NADP+. ATP + NAD+ <=> ADP + NADP+ (R00104, EC 2.7.1.23). Catalysed by NAD+ kinase: BXY_30280.
Nicotinamide D-ribonucleotide => Nicotinamide-beta-riboside. Nicotinamide D-ribonucleotide + H2O <=> Nicotinamide-beta-riboside + Orthophosphate (R02323, EC 3.1.3.5). Catalysed by 5'-nucleotidase: BXY_06030, BXY_17330; 5'/3'-nucleotidase: BXY_31270.
Nicotinamide-beta-riboside <=> Nicotinamide. Nicotinamide-beta-riboside + Orthophosphate <=> Nicotinamide + alpha-D-Ribose 1-phosphate (R02294, EC 2.4.2.1). Catalysed by purine-nucleoside phosphorylase: BXY_17750.

Modules complete in this genome
NAD biosynthesis, aspartate => quinolinate => NAD (M00115)
